Organism: Methylocystis hirsuta. Proteins placed by automatic annotation (unreviewed entries).

Sub-pathway: formate from formaldehyde (H(4)MPT route)
Step 3 of 5: methenyltetrahydromethanopterin cyclohydrolase (EC 3.5.4.27). Genes: mch (D1O30_17170, A0A3M9XVH4)
  5,10-methenyl-5,6,7,8-tetrahydromethanopterin + H2O = N(5)-formyl-5,6,7,8-tetrahydromethanopterin + H(+) [RHEA:19053]
Step 4 of 5: formylmethanofuran--tetrahydromethanopterin N-formyltransferase (EC 2.3.1.101). Genes: fhcD (D1O30_10210, A0A3M9XNM1)
  N-formylmethanofuran + 5,6,7,8-tetrahydromethanopterin + H(+) = N(5)-formyl-5,6,7,8-tetrahydromethanopterin + methanofuran [RHEA:18061]

Pathway: formaldehyde degradation (one-carbon metabolism) in Methylocystis hirsuta.
